# Peroxisome - Neoundibacterium parvum
KEGG pathway upv04146
Organism: Neoundibacterium parvum (Prokaryotes > Bacteria > Betaproteobacteria > Neoundibacterium)
Projected from a reference pathway through KEGG orthologs, so not all of it need apply to this organism.
Class: Cellular Processes > Transport and catabolism

Genes:
- EJN92_09685: CoA transferase [K01796; EC 5.1.99.4]
- EJN92_06980: long-chain fatty acid--CoA ligase [K01897; EC 6.2.1.3]
- EJN92_12495: long-chain fatty acid--CoA ligase [K01897; EC 6.2.1.3]
- EJN92_12500: long-chain-fatty-acid--CoA ligase [K01897; EC 6.2.1.3]
- EJN92_15400: long-chain fatty acid--CoA ligase [K01897; EC 6.2.1.3]
- EJN92_16825: long-chain-fatty-acid--CoA ligase [K01897; EC 6.2.1.3]
- EJN92_19955: long-chain fatty acid--CoA ligase [K01897; EC 6.2.1.3]
- EJN92_20380: NAD(+) diphosphatase [K03426; EC 3.6.1.22]
- EJN92_04075: FAD-binding oxidoreductase [K00803; EC 2.5.1.26]
- EJN92_20205: dehydrogenase [K13356; EC 1.2.1.84]
- EJN92_17815: NADP-dependent isocitrate dehydrogenase [K00031; EC 1.1.1.42]
- EJN92_08240: hydroxymethylglutaryl-CoA lyase [K01640; EC 4.1.3.4]
- EJN92_15875: superoxide dismutase [Cu-Zn] SodC1 [K04565; EC 1.15.1.1]
- EJN92_10340: superoxide dismutase [K04564; EC 1.15.1.1]
- EJN92_16470: superoxide dismutase [Fe] [K04564; EC 1.15.1.1]
